Peptidoglycan biosynthesis in Aliidiomarina sanyensis

Class: Cell wall biogenesis. Proteins placed by automatic annotation (unreviewed entries).

Member: D-alanine--D-alanine ligase (EC 6.3.2.4). Genes: ddl (CWE11_06495, A0A432WIG8)
  2 D-alanine + ATP = D-alanyl-D-alanine + ADP + phosphate + H(+) [RHEA:11224]
Member: UDP-N-acetylmuramate dehydrogenase (EC 1.3.1.98). Genes: murB (CWE11_11595, A0A432WAQ4)
  UDP-N-acetyl-alpha-D-muramate + NADP(+) = UDP-N-acetyl-3-O-(1-carboxyvinyl)-alpha-D-glucosamine + NADPH + H(+) [RHEA:12248]
Member: UDP-N-acetylmuramoyl-L-alanine--D-glutamate ligase (EC 6.3.2.9). Genes: murD (CWE11_06475, A0A432WI55)
  UDP-N-acetyl-alpha-D-muramoyl-L-alanine + D-glutamate + ATP = UDP-N-acetyl-alpha-D-muramoyl-L-alanyl-D-glutamate + ADP + phosphate + H(+) [RHEA:16429]
Member: UDP-N-acetylglucosamine 1-carboxyvinyltransferase (EC 2.5.1.7). Genes: murA (CWE11_06345, A0A432WI37)
  phosphoenolpyruvate + UDP-N-acetyl-alpha-D-glucosamine = UDP-N-acetyl-3-O-(1-carboxyvinyl)-alpha-D-glucosamine + phosphate [RHEA:18681]
Member: UDP-N-acetylmuramate--L-alanine ligase (EC 6.3.2.8). Genes: murC (CWE11_06490, A0A432WIE0)
  UDP-N-acetyl-alpha-D-muramate + L-alanine + ATP = UDP-N-acetyl-alpha-D-muramoyl-L-alanine + ADP + phosphate + H(+) [RHEA:23372]
Member: UDP-N-acetylmuramoyl-L-alanyl-D-glutamate--2,6-diaminopimelate ligase (EC 6.3.2.13). Genes: murE (CWE11_06460, A0A432WID4)
  UDP-N-acetyl-alpha-D-muramoyl-L-alanyl-D-glutamate + meso-2,6-diaminopimelate + ATP = UDP-N-acetyl-alpha-D-muramoyl-L-alanyl-gamma-D-glutamyl-meso-2,6-diaminopimelate + ADP + phosphate + H(+) [RHEA:23676]
Member: peptidoglycan glycosyltransferase (EC 2.4.99.28). Genes: mrcB (CWE11_09345, A0A432WCL0), mrdB (CWE11_08590, A0A432WEU7), CWE11_07940 (A0A432WG22), ftsW (CWE11_06480, A0A432WIB0)
  [GlcNAc-(1->4)-Mur2Ac(oyl-L-Ala-gamma-D-Glu-L-Lys-D-Ala-D-Ala)](n)-di-trans,octa-cis-undecaprenyl diphosphate + beta-D-GlcNAc-(1->4)-Mur2Ac(oyl-L-Ala-gamma-D-Glu-L-Lys-D-Ala-D-Ala)-di-trans,octa-cis-undecaprenyl diphosphate = [GlcNAc-(1->4)-Mur2Ac(oyl-L-Ala-gamma-D-Glu-L-Lys-D-Ala-D-Ala)](n+1)-di-trans,octa-cis-undecaprenyl diphosphate + di-trans,octa-cis-undecaprenyl diphosphate + H(+) [RHEA:23708]
Member: UDP-N-acetylmuramoyl-tripeptide--D-alanyl-D-alanine ligase (EC 6.3.2.10). Genes: murF (CWE11_06465, A0A432WI39)
  D-alanyl-D-alanine + UDP-N-acetyl-alpha-D-muramoyl-L-alanyl-gamma-D-glutamyl-meso-2,6-diaminopimelate + ATP = UDP-N-acetyl-alpha-D-muramoyl-L-alanyl-gamma-D-glutamyl-meso-2,6-diaminopimeloyl-D-alanyl-D-alanine + ADP + phosphate + H(+) [RHEA:28374]
Member: phospho-N-acetylmuramoyl-pentapeptide-transferase (EC 2.7.8.13). Genes: mraY (CWE11_06470, A0A432WI86)
  UDP-N-acetyl-alpha-D-muramoyl-L-alanyl-gamma-D-glutamyl-meso-2,6-diaminopimeloyl-D-alanyl-D-alanine + di-trans,octa-cis-undecaprenyl phosphate = di-trans,octa-cis-undecaprenyl diphospho-N-acetyl-alpha-D-muramoyl-L-alanyl-D-glutamyl-meso-2,6-diaminopimeloyl-D-alanyl-D-alanine + UMP [RHEA:28386]
Member: undecaprenyldiphospho-muramoylpentapeptide beta-N-acetylglucosaminyltransferase (EC 2.4.1.227). Genes: murG (CWE11_06485, A0A432WI41)
  di-trans,octa-cis-undecaprenyl diphospho-N-acetyl-alpha-D-muramoyl-L-alanyl-D-glutamyl-meso-2,6-diaminopimeloyl-D-alanyl-D-alanine + UDP-N-acetyl-alpha-D-glucosamine = di-trans,octa-cis-undecaprenyl diphospho-[N-acetyl-alpha-D-glucosaminyl-(1->4)]-N-acetyl-alpha-D-muramoyl-L-alanyl-D-glutamyl-meso-2,6-diaminopimeloyl-D-alanyl-D-alanine + UDP + H(+) [RHEA:31227]
Other members. Genes: mrdA (CWE11_08585, A0A432WES1), CWE11_08605 (A0A432WF21), mviN (CWE11_07150, A0A432WGG7), ftsI (CWE11_06455, A0A432WI58)
